Chorismate biosynthesis in Thermococcus barophilus MP

Class: Metabolic intermediate biosynthesis. Proteins placed by automatic annotation (unreviewed entries).

Sub-pathway: chorismate from D-erythrose 4-phosphate and phosphoenolpyruvate
Step 2 of 7: 3-dehydroquinate synthase (EC 4.2.3.4). Genes: aroB (TERMP_00421, F0LJD2)
  7-phospho-2-dehydro-3-deoxy-D-arabino-heptonate = 3-dehydroquinate + phosphate [RHEA:21968]
Step 3 of 7: 3-dehydroquinate dehydratase (EC 4.2.1.10). Genes: aroD (TERMP_00422, F0LJD3)
  3-dehydroquinate = 3-dehydroshikimate + H2O [RHEA:21096]
Step 4 of 7: shikimate dehydrogenase (NADP(+)) (EC 1.1.1.25). Genes: aroE (TERMP_00423, F0LJD4)
  shikimate + NADP(+) = 3-dehydroshikimate + NADPH + H(+) [RHEA:17737]
Step 5 of 7: shikimate kinase (EC 2.7.1.71). Genes: aroK (TERMP_00424, F0LJD5)
  shikimate + ATP = 3-phosphoshikimate + ADP + H(+) [RHEA:13121]
Step 6 of 7: 3-phosphoshikimate 1-carboxyvinyltransferase (EC 2.5.1.19). Genes: aroA (TERMP_00425, F0LJD6)
  3-phosphoshikimate + phosphoenolpyruvate = 5-O-(1-carboxyvinyl)-3-phosphoshikimate + phosphate [RHEA:21256]
Step 7 of 7: chorismate synthase (EC 4.2.3.5). Genes: aroC (TERMP_00426, F0LJD7)
  5-O-(1-carboxyvinyl)-3-phosphoshikimate = chorismate + phosphate [RHEA:21020]
